Responses to stimuli: abiotic stimuli and stresses

Organism: Solanum tuberosum
Source: Plant Reactome R-STU-8932729; GO: response to stimulus (GO:0050896)

Inferred computationally, by protein orthology, from the curated rice pathway; names of forms and residue numbers follow that pathway's proteins.

Contains the pathways:
- Response to cold temperature
- Response to submergence
- Response to Drought
- Flowering under drought stress
- Response to heavy metals
- Response to salinity
- Gravitropism under normal or artificial gravity environments

Members (sub-pathways included) (224): EXPB1, GBSS, KST1, LOC102577439, LOC102577461, LOC102577481, LOC102577692, LOC102577730, LOC102577790, LOC102577925, LOC102577931, LOC102578395, LOC102578523, LOC102578646, LOC102578703, LOC102578712, LOC102578720, LOC102578811, LOC102579292, LOC102579707, LOC102579744, LOC102579824, LOC102579861, LOC102579893, LOC102579902, LOC102580163, LOC102580316, LOC102580730, LOC102580885, LOC102581652, LOC102581689, LOC102581691, LOC102581808, LOC102581877, LOC102581911, LOC102581939, LOC102581997, LOC102582059, LOC102582060, LOC102582125, LOC102582324, LOC102582766, LOC102582815, LOC102582859, LOC102583064, LOC102583067, LOC102583497, LOC102583673, LOC102583824, LOC102583973, LOC102584005, LOC102584406, LOC102584518, LOC102584696, LOC102585333, LOC102585416, LOC102585599, LOC102585675, LOC102585728, LOC102585755, LOC102585800, LOC102586012, LOC102586025, LOC102586029, LOC102586090, LOC102586420, LOC102586959, LOC102587181, LOC102587289, LOC102587589, LOC102587816, LOC102588079, LOC102588121, LOC102588168, LOC102588174, LOC102588336, LOC102588492, LOC102588808, LOC102588871, LOC102589042, LOC102589538, LOC102589614, LOC102589769, LOC102589795, LOC102589895, LOC102590171, LOC102590239, LOC102590610, LOC102590770, LOC102590949, LOC102591089, LOC102591370, LOC102591513, LOC102591523, LOC102591600, LOC102591655, LOC102591680, LOC102591856, LOC102591894, LOC102591943, LOC102592318, LOC102592654, LOC102592762, LOC102592823, LOC102592853, LOC102592916, LOC102593258, LOC102593313, LOC102593434, LOC102593659, LOC102593991, LOC102594050, LOC102594394, LOC102594399, LOC102594599, LOC102594971, LOC102595080, LOC102595830, LOC102595945, LOC102596028, LOC102596252, LOC102596569, LOC102596712, LOC102596956, LOC102597132, LOC102597810, LOC102597854, LOC102597983, LOC102598089, LOC102598445, LOC102598780, LOC102599114, LOC102599348, LOC102599422, LOC102599824, LOC102599854, LOC102600045, LOC102600138, LOC102600909, LOC102600986, LOC102601052, LOC102601077, LOC102601547, LOC102601579, LOC102601661, LOC102601824, LOC102601835, LOC102601860, LOC102602063, LOC102602427, LOC102602460, LOC102602854, LOC102602870, LOC102602986, LOC102603322, LOC102603892, LOC102604054, LOC102604457, LOC102604761, LOC102604765, LOC102605275, LOC102605294, LOC102605338, LOC102605344, LOC102605810, LOC102605869, LOC102605982, LOC102606448, LOC107062809, NAC2, PGSC0003DMG400000735, PGSC0003DMG400001412, PGSC0003DMG400002383, PGSC0003DMG400002660, PGSC0003DMG400002769, PGSC0003DMG400004255, PGSC0003DMG400004825, PGSC0003DMG400005247, PGSC0003DMG400005803, PGSC0003DMG400006865, PGSC0003DMG400007111, PGSC0003DMG400007856, PGSC0003DMG400008078, PGSC0003DMG400008322, PGSC0003DMG400009026, PGSC0003DMG400009981, PGSC0003DMG400010532, PGSC0003DMG400010660, PGSC0003DMG400013647, PGSC0003DMG400014311, PGSC0003DMG400016145, PGSC0003DMG400016156, PGSC0003DMG400016820, PGSC0003DMG400017775, PGSC0003DMG400018480, PGSC0003DMG400018844, PGSC0003DMG400019342, PGSC0003DMG400019518, PGSC0003DMG400019587, PGSC0003DMG400019904, PGSC0003DMG400023636, PGSC0003DMG400023689, PGSC0003DMG400025582, PGSC0003DMG400025701, PGSC0003DMG400027849, PGSC0003DMG400028456, PGSC0003DMG400028633, PGSC0003DMG400029649, PGSC0003DMG400030058, PGSC0003DMG400030958, PGSC0003DMG400040222, PGSC0003DMG400041998, PGSC0003DMG400044657, PGSC0003DMG400045547, PGSC0003DMG401014138, PGSC0003DMG401020908, PGSC0003DMG402001968, PGSC0003DMG402010056, PGSC0003DMG402013710, PGSC0003DMG402014138, PGSC0003DMG402020908, RBOHB, SS2, SnRK2.3
Oryza sativa Japonica Group genes: CPK13, CPK5, RBOHE, RBOHF